phenylpropanoid biosynthesis

Organism: Dianthus caryophyllus
Source: CarnationCyc enzyme list, placed on PMN pathways by enzyme name (computationally predicted pathway/genome database)

Identifier: PWY-361
Synonyms: monolignol biosynthesis; monolignols biosynthesis; lignin biosynthesis
Pathway class: Lignin Biosynthesis; Secondary Cell Wall
Linked pathways: NADPH -> (S)-malate + NADP+ => pyruvate + CO2 + NADPH; sinapaldehyde -> ferulate and sinapate biosynthesis; coniferaldehyde -> monolignol glucosides biosynthesis -> ferulate and sinapate biosynthesis; 4-coumarate -> phenylpropanoid biosynthesis, initial reactions
Evidence in the reference record: experimental
References: PMID 14503002, 11960740

Summary (from the reference record of this pathway):
Lignin is a three dimensional polymer of phenylpropanoid alcohols (monolignols). Lignin is always associated with cell wall cellulose and hemicellulose, and provides mechanical rigidity to plant-supporting and plant-conducting tissues. There are three monolignols, p-coumaryl alcohol, coniferyl alcohol, and sinapyl alcohol. The relative amounts of these monolignols found in lignin show plant specificity. Gymnosperm lignins contain mainly coniferyl alcohol, angiosperm lignins contain both coniferyl alcohol and sinapyl alcohol, whereas all three types of monolignols are found within lignins of grasses. The transport of monolignols to the cell wall and their lignification to lignin is poorly understood. These events possibly involve glucosylation. Lignification is possibly catalyzed by peroxidase. In the past decade, the lignin biosynthesis pathway has been redrawn several times based on new genetic and biochemical evidences. The pathway depicted here only illustrates the major routes to lignin monomers.

Reactions in order:
1. 4-coumarate + coenzyme A + ATP => (E)-4-coumaroyl-CoA + AMP + diphosphate (EC 6.2.1.12; 4-COUMARATE--COA-LIGASE-RXN)
   enzyme: 4-coumarate--CoA ligase, encoded by DCA17014, DCA18926, DCA18927, DCA51194, DCA19750, DCA19774, DCA6248, DCA31370, DCA40501, DCA47092, DCA53757, DCA34373, DCA59001, DCA59002
2. L-quinate + (E)-4-coumaroyl-CoA => trans-5-O-(4-coumaroyl)-D-quinate + coenzyme A (EC 2.3.1.133; RXN-2601)
   no enzyme is linked to this step in the database
3. H+ + trans-5-O-(4-coumaroyl)-D-quinate + dioxygen + NADPH => chlorogenate + H2O + NADP+ (EC 1.14.13.36; 1.14.13.36-RXN)
   enzyme: trans-5-O-(4-coumaroyl)-D-quinate,NADPH:oxygen oxidoreductase (3-hydroxylating), encoded by DCA31838, DCA57616
4. chlorogenate + coenzyme A <=> (E)-caffeoyl-CoA + L-quinate (EC 2.3.1; RXN-2622)
   no enzyme is linked to this step in the database
5. shikimate + (E)-4-coumaroyl-CoA => 4-coumaroylshikimate + coenzyme A (EC 2.3.1.133; 2.3.1.133-RXN)
   enzyme: shikimate O-hydroxycinnamoyltransferase, encoded by DCA43292, DCA43732, DCA43735, DCA37710, DCA10307, DCA6977, DCA52664, DCA11213, DCA11695, DCA9266, DCA28935, DCA28937, DCA4247, DCA34022, DCA49506, DCA49507
   follows step 1
6. 4-coumaroylshikimate + NADPH + dioxygen + H+ => 5-O-caffeoylshikimate + NADP+ + H2O (EC 1.14.13.36; RXN-2581)
   enzyme: p-coumaroyl ester 3'-hydroxylase, encoded by DCA31838
7. 5-O-caffeoylshikimate + coenzyme A => (E)-caffeoyl-CoA + shikimate (EC 2.3.1; RXN-2621)
   no enzyme is linked to this step in the database
8. S-adenosyl-L-methionine + (E)-caffeoyl-CoA => H+ + feruloyl-CoA + S-adenosyl-L-homocysteine (EC 2.1.1.104; CAFFEOYL-COA-O-METHYLTRANSFERASE-RXN)
   enzyme: caffeoyl-CoA O-methyltransferase, encoded by DCA17069, DCA17070, DCA43766, DCA49547
   follows step 4
9. H+ + feruloyl-CoA + NADPH => coniferaldehyde + NADP+ + coenzyme A (EC 1.2.1.44; RXN-1106)
   enzyme: Cinnamoyl-CoA reductase, encoded by DCA29996, DCA52558, DCA56886, DCA41026, DCA54160, DCA14209, DCA58848, DCA16934
   enzyme: cinnamoyl-CoA reductase, encoded by DCA48593, DCA15752
10. H+ + coniferaldehyde + NADPH + dioxygen => 5-hydroxy-coniferaldehyde + NADP+ + H2O (EC 1.14.13; RXN-1142)
   enzyme: coniferyl aldehyde 5-hydroxylase, encoded by DCA43706, DCA15704
11. S-adenosyl-L-methionine + 5-hydroxy-coniferaldehyde => H+ + S-adenosyl-L-homocysteine + sinapaldehyde (EC 2.1.1.68; RXN-1143)
   no enzyme is linked to this step in the database
12. sinapaldehyde + NADPH + H+ => sinapyl alcohol + NADP+ (EC 1.1.1.195; RXN-1125)
   enzyme: Cinnamyl-alcohol dehydrogenase, encoded by DCA59457, DCA43748, DCA60618, DCA54988, DCA54990, DCA54991, DCA26908, DCA26911, DCA45491, DCA5249, DCA5251, DCA5252, DCA5253, DCA4597, DCA7610, DCA7611, DCA40304, DCA467, DCA468, DCA28202, DCA469, DCA470, DCA471, DCA28588, DCA57857, DCA49521, DCA24907
13. coniferaldehyde + NADPH + H+ => coniferyl alcohol + NADP+ (EC 1.1.1.195, 1.1.1.194; RXN-2602)
   enzyme: Cinnamyl-alcohol dehydrogenase, encoded by DCA59457, DCA43748, DCA60618, DCA54988, DCA54990, DCA54991, DCA26908, DCA26911, DCA45491, DCA5249, DCA5251, DCA5252, DCA5253, DCA4597, DCA7610, DCA7611, DCA40304, DCA467, DCA468, DCA28202, DCA469, DCA470, DCA471, DCA28588, DCA57857, DCA49521, DCA24907
   follows step 9
14. (E)-4-coumaroyl-CoA + NADPH + H+ => 4-coumaraldehyde + NADP+ + coenzyme A (EC 1.2.1.44; RXN-1101)
   enzyme: coumaroyl coenzyme A reductase, encoded by DCA20492
   follows step 1
15. 4-coumaraldehyde + NADPH + H+ => 4-coumaryl alcohol + NADP+ (EC 1.1.1.195; RXN-1102)
   enzyme: Cinnamyl-alcohol dehydrogenase, encoded by DCA59457, DCA43748, DCA60618, DCA54988, DCA54990, DCA54991, DCA26908, DCA26911, DCA45491, DCA5249, DCA5251, DCA5252, DCA5253, DCA4597, DCA7610, DCA7611, DCA40304, DCA467, DCA468, DCA28202, DCA469, DCA470, DCA471, DCA28588, DCA57857, DCA49521, DCA24907

Genes (76): DCA17014, DCA18926, DCA18927, DCA51194, DCA19750, DCA19774, DCA6248, DCA31370, DCA40501, DCA47092, DCA53757, DCA34373, DCA59001, DCA59002, DCA31838, DCA57616, DCA43292, DCA43732, DCA43735, DCA37710, DCA10307, DCA6977, DCA52664, DCA11213, DCA11695, DCA9266, DCA28935, DCA28937, DCA4247, DCA34022, DCA49506, DCA49507, DCA17069, DCA17070, DCA43766, DCA49547, DCA29996, DCA52558, DCA56886, DCA41026, DCA54160, DCA14209, DCA48593, DCA58848, DCA15752, DCA16934, DCA43706, DCA15704, DCA59457, DCA43748, DCA60618, DCA54988, DCA54990, DCA54991, DCA26908, DCA26911, DCA45491, DCA5249, DCA5251, DCA5252, DCA5253, DCA4597, DCA7610, DCA7611, DCA40304, DCA467, DCA468, DCA28202, DCA469, DCA470, DCA471, DCA28588, DCA57857, DCA49521, DCA24907, DCA20492
